# Cell cycle organisation > mitosis and meiosis > sister chromatid separation > cohesin establishment

Organism: Schrenkiella parvula
Source: MapMan bin assignment (PLAZA 5.0)

Cell cycle organisation > mitosis and meiosis > sister chromatid separation > cohesin establishment > cohesin cofactor (WAPL) (2):
Sp1g09750, Sp2g03490

Cell cycle organisation > mitosis and meiosis > sister chromatid separation > cohesin establishment > cohesin cofactor (PDS5) (5):
Sp1g14250, Sp5g34950, Sp7g29700, Sp5g32750, Sp2g12400

Cell cycle organisation > mitosis and meiosis > sister chromatid separation > cohesin establishment > N-acetyltransferase cohesin cofactor (CTF7) (1):
- Sp7g29260

Identifier: 13.3.4.3
Parent bin: Cell cycle organisation > mitosis and meiosis > sister chromatid separation
Child terms with annotated genes: Cell cycle organisation > mitosis and meiosis > sister chromatid separation > cohesin establishment > cohesin cofactor (WAPL) (2); Cell cycle organisation > mitosis and meiosis > sister chromatid separation > cohesin establishment > cohesin cofactor (PDS5) (5); Cell cycle organisation > mitosis and meiosis > sister chromatid separation > cohesin establishment > N-acetyltransferase cohesin cofactor (CTF7) (1)
